# Phospholipase D signaling pathway - Hipposideros armiger (great roundleaf bat)
KEGG pathway hai04072
Organism: Hipposideros armiger (great roundleaf bat) (Eukaryotes > Animals > Mammals > Chiroptera)
The steps and any description are KEGG's general ones. This genome's genes are matched to them by orthology.
Class: Environmental Information Processing > Signal transduction

[Interactions and regulation (reference wiring, genes placed by orthology)]
EGF activates EGFR group (EGFR, PDGFRA, PDGFRB, KIT, INSR).
EGFR group activates GRB2, SHC1 group (SHC1, SHC2, SHC3, SHC4), GAB1/GAB2, PTPN11/109391216 [PTPN11] and PIK3CA group (PIK3CA, PIK3CD, PIK3CB, PIK3R3, PIK3R2, PIK3R1).
SHC1 group activates SOS2/SOS1.
SOS2/SOS1 activates HRAS group (HRAS, KRAS, NRAS, MRAS, RRAS, RRAS2, 109385150 [HRAS]).
HRAS group activates RALGDS.
RALGDS activates RALA/RALB.
RALA/RALB activates PLD1/PLD2.
PLD1/PLD2 activates Phosphatidate.
Phosphatidate activates MTOR, SPHK1/SPHK2, RAF1 and PIP5K1A/PIP5K1C/PIP5K1B.
RAF1 activates MAP2K1/MAP2K2 by phosphorylation.
MAP2K1/MAP2K2 activates MAPK3/MAPK1 by phosphorylation.
SPHK1/SPHK2 activates Sphingosine 1-phosphate.
PIP5K1A/PIP5K1C/PIP5K1B activates 1-Phosphatidyl-D-myo-inositol 4,5-bisphosphate.
1-Phosphatidyl-D-myo-inositol 4,5-bisphosphate activates PLD1/PLD2.
GRB2 activates SOS2/SOS1.
PTPN11/109391216 [PTPN11] activates SOS2/SOS1.
GAB1/GAB2 activates SOS2/SOS1.
PIK3CA group activates Phosphatidylinositol-3,4,5-trisphosphate.
Phosphatidylinositol-3,4,5-trisphosphate activates AKT2 group (AKT2, AKT1, AKT3, 109385878 [AKT]), ARF1/ARF6 and RHOA.
AKT2 group inhibits TSC1/TSC2 by phosphorylation.
TSC1/TSC2 inhibits RHEB.
RHEB activates MTOR.
RHOA activates PLD1/PLD2.
ARF1/ARF6 activates PLD1/PLD2.
PDGFA group (PDGFA, PDGFB, PDGFC, PDGFD) activates EGFR group.
KITLG activates EGFR group.
INS activates EGFR group.
PLCG1/PLCG2 activates D-myo-Inositol 1,4,5-trisphosphate and Diacylglycerol.
Diacylglycerol activates PRKCA.
PRKCA activates PLD1/PLD2.
F2 activates AGTR1 group (AGTR1, F2R, GRM1, GRM2, GRM3, GRM4, GRM5, GRM6, GRM8, AVPR1A, AVPR1B, AVPR2, LPAR1, LPAR2, LPAR3, LPAR4, LPAR5, LPAR6, PTGFR, 109375705 [GRM7], 109376395 [GRM7], 109373927 [GRM8], 109380537 [CXCR1], 109380534 [CXCR2]).
AGTR1 group indirectly activates PLCB4 group (PLCB4, PLCB1, PLCB2, PLCB3).
AGTR1 group activates GNA12, GNA13 and 109380071 [GNAS]/109380072 [GNAS].
GNA12 activates PTK2B.
PTK2B activates RHOA.
PLCB4 group activates Diacylglycerol.
109380071 [GNAS]/109380072 [GNAS] activates ADCY1 group (ADCY1, ADCY2, ADCY3, ADCY4, ADCY5, ADCY6, ADCY7, ADCY8, ADCY9).
ADCY1 group activates 3',5'-Cyclic AMP.
3',5'-Cyclic AMP activates RAPGEF4/109372517 [RAPGEF3].
RAPGEF4/109372517 [RAPGEF3] activates RRAS/RRAS2.
RRAS/RRAS2 activates PLD1/PLD2.
GNA13 activates PIK3CG/PIK3R6/PIK3R5.
PIK3CG/PIK3R6/PIK3R5 activates Phosphatidylinositol-3,4,5-trisphosphate.
Phosphatidylinositol-3,4,5-trisphosphate activates CYTH3 group (CYTH3, CYTH1, CYTH2, CYTH4).
CYTH3 group activates ARF1.
ARF1 activates PLD1/PLD2.
AGT activates AGTR1 group.
FCER1A/MS4A2/FCER1G activates FYN and SYK.
FYN activates GAB2 by phosphorylation.
GAB2 activates PIK3CA group.
SYK activates GAB2 by phosphorylation.
Prostaglandin F2alpha activates AGTR1 group.
1-Acyl-sn-glycerol 3-phosphate activates AGTR1 group.
L-Glutamate activates AGTR1 group.
CXCL8 activates AGTR1 group.

[Genes]
PIP5K1A (109372273): phosphatidylinositol 4-phosphate 5-kinase type-1 alpha isoform X1 [K00889; EC 2.7.1.68]
PIP5K1C (109388601): phosphatidylinositol 4-phosphate 5-kinase type-1 gamma isoform X1 [K00889; EC 2.7.1.68]
PIP5K1B (109392539): phosphatidylinositol 4-phosphate 5-kinase type-1 beta isoform X1 [K00889; EC 2.7.1.68]
DGKD (109374510): diacylglycerol kinase delta isoform X1 [K00901; EC 2.7.1.107]
DGKK (109375600): diacylglycerol kinase kappa [K00901; EC 2.7.1.107]
DGKE (109379805): diacylglycerol kinase epsilon [K00901; EC 2.7.1.107]
DGKH (109386839): diacylglycerol kinase eta [K00901; EC 2.7.1.107]
DGKI (109388535): diacylglycerol kinase iota isoform X1 [K00901; EC 2.7.1.107]
DGKZ (109390226): diacylglycerol kinase zeta isoform X1 [K00901; EC 2.7.1.107]
DGKQ (109390904): diacylglycerol kinase theta [K00901; EC 2.7.1.107]
DGKB (109391922): diacylglycerol kinase beta [K00901; EC 2.7.1.107]
DGKG (109396857): diacylglycerol kinase gamma isoform X1 [K00901; EC 2.7.1.107]
DGKA (109396879): diacylglycerol kinase alpha isoform X1 [K00901; EC 2.7.1.107]
PIK3CA (109372681): phosphatidylinositol 4,5-bisphosphate 3-kinase catalytic subunit alpha isoform isoform X1 [K00922; EC 2.7.1.153]
PIK3CD (109381238): phosphatidylinositol 4,5-bisphosphate 3-kinase catalytic subunit delta isoform [K00922; EC 2.7.1.153]
PIK3CB (109394108): phosphatidylinositol 4,5-bisphosphate 3-kinase catalytic subunit beta isoform [K00922; EC 2.7.1.153]
PLPP3 (109374015): phospholipid phosphatase 3 [K01080; EC 3.1.3.4, 3.1.3.113, 3.1.3.114, 3.1.3.115]
PLPP1 (109382141): phospholipid phosphatase 1 isoform X1 [K01080; EC 3.1.3.4, 3.1.3.113, 3.1.3.114, 3.1.3.115]
PLPP2 (109390650): phospholipid phosphatase 2 isoform X1 [K01080; EC 3.1.3.4, 3.1.3.113, 3.1.3.114, 3.1.3.115]
PLD1 (109371666): phospholipase D1 [K01115; EC 3.1.4.4]
PLD2 (109394696): phospholipase D2 isoform X1 [K01115; EC 3.1.4.4]
PLCG1 (109379925): 1-phosphatidylinositol 4,5-bisphosphate phosphodiesterase gamma-1 isoform X1 [K01116; EC 3.1.4.11]
F2 (109390173): prothrombin [K01313; EC 3.4.21.5]
DNM1 (109380059): dynamin-1 isoform X1 [K01528; EC 3.6.5.5]
DNM3 (109385578): dynamin-3 isoform X1 [K01528; EC 3.6.5.5]
PIK3R3 (109373811): phosphatidylinositol 3-kinase regulatory subunit gamma isoform X1 [K02649]
PIK3R2 (109382484): phosphatidylinositol 3-kinase regulatory subunit beta [K02649]
PIK3R1 (109395865): phosphatidylinositol 3-kinase regulatory subunit alpha isoform X1 [K02649]
PRKCA (109380289): protein kinase C alpha type isoform X1 [K02677; EC 2.7.11.13]
HRAS (109375639): GTPase HRas isoform X1 [K02833]
109385150: GTPase HRas-like [K02833]
SOS2 (109375221): son of sevenless homolog 2 [K03099]
SOS1 (109385471): son of sevenless homolog 1 isoform X1 [K03099]
F2R (109381883): proteinase-activated receptor 1 isoform X1 [K03914]
AGTR1 (109375864): type-1 angiotensin II receptor [K04166]
109380537: C-X-C chemokine receptor type 1 [K04175]
AVPR1A (109378011): vasopressin V1a receptor [K04226]
AVPR1B (109386473): vasopressin V1b receptor [K04227]
AVPR2 (109394327): vasopressin V2 receptor isoform X1 [K04228]
PTGFR (109383483): prostaglandin F2-alpha receptor [K04262]
LPAR6 (109387139): lysophosphatidic acid receptor 6 [K04273]
LPAR4 (109385677): lysophosphatidic acid receptor 4 [K04275]
LPAR1 (109379349): lysophosphatidic acid receptor 1 [K04289]
LPAR2 (109382376): lysophosphatidic acid receptor 2 [K04291]
LPAR3 (109372903): lysophosphatidic acid receptor 3 [K04294]
GNA12 (109380223): guanine nucleotide-binding protein subunit alpha-12 [K04346]
RAPGEF4 (109388735): rap guanine nucleotide exchange factor 4 isoform X1 [K04351]
EGF (109379436): pro-epidermal growth factor [K04357]
PDGFA (109380137): platelet-derived growth factor subunit A [K04359]
EGFR (109388365): epidermal growth factor receptor isoform X1 [K04361; EC 2.7.10.1]
PDGFRA (109381815): platelet-derived growth factor receptor alpha isoform X1 [K04363; EC 2.7.10.1]
GRB2 (109383688): growth factor receptor-bound protein 2 isoform X1 [K04364]
RAF1 (109384548): RAF proto-oncogene serine/threonine-protein kinase isoform X1 [K04366; EC 2.7.11.1]
MAP2K1 (109385252): dual specificity mitogen-activated protein kinase kinase 1 isoform X1 [K04368; EC 2.7.12.2]
MAP2K2 (109388626): dual specificity mitogen-activated protein kinase kinase 2 [K04369; EC 2.7.12.2]
MAPK3 (109385803): mitogen-activated protein kinase 3 isoform X1 [K04371; EC 2.7.11.24]
MAPK1 (109394900): mitogen-activated protein kinase 1 [K04371; EC 2.7.11.24]
AKT2 (109374859): RAC-beta serine/threonine-protein kinase [K04456; EC 2.7.11.1]
AKT1 (109381083): RAC-alpha serine/threonine-protein kinase [K04456; EC 2.7.11.1]
AKT3 (109385353): RAC-gamma serine/threonine-protein kinase isoform X1 [K04456; EC 2.7.11.1]
109385878: RAC-beta serine/threonine-protein kinase-like isoform X1 [K04456; EC 2.7.11.1]
RHOA (109376114): transforming protein RhoA isoform X1 [K04513]
INS (109395936): insulin [K04526]
INSR (109396062): insulin receptor [K04527; EC 2.7.10.1]
GRM1 (109380898): metabotropic glutamate receptor 1 [K04603]
GRM5 (109375479): LOW QUALITY PROTEIN: metabotropic glutamate receptor 5 [K04604]
GRM2 (109375835): metabotropic glutamate receptor 2 isoform X1 [K04605]
GRM3 (109371302): metabotropic glutamate receptor 3 isoform X1 [K04606]
GRM4 (109392436): metabotropic glutamate receptor 4 isoform X1 [K04607]
GRM6 (109392750): metabotropic glutamate receptor 6 isoform X1 [K04608]
109375705: metabotropic glutamate receptor 7-like [K04609]
109376395: metabotropic glutamate receptor 7 [K04609]
109373927: metabotropic glutamate receptor 8 [K04610]
GRM8 (109384602): metabotropic glutamate receptor 8 [K04610]
109380071: guanine nucleotide-binding protein G(s) subunit alpha isoforms XLas isoform X1 [K04632]
109380072: neuroendocrine secretory protein 55 [K04632]
GNA13 (109380315): guanine nucleotide-binding protein subunit alpha-13 [K04639]
SPHK1 (109383749): sphingosine kinase 1 isoform X1 [K04718; EC 2.7.1.91]
SPHK2 (109391059): sphingosine kinase 2 isoform X1 [K04718; EC 2.7.1.91]
109380534: C-X-C chemokine receptor type 2 [K05050]
PDGFRB (109375002): platelet-derived growth factor receptor beta isoform X1 [K05089; EC 2.7.10.1]
KIT (109381816): mast/stem cell growth factor receptor Kit isoform X1 [K05091; EC 2.7.10.1]
PDGFC (109372936): platelet-derived growth factor C isoform X1 [K05450]
PDGFD (109394938): platelet-derived growth factor D isoform X1 [K05450]
KITLG (109376220): kit ligand [K05461]
FYN (109384758): tyrosine-protein kinase Fyn isoform X1 [K05703; EC 2.7.10.2]
SYK (109375897): tyrosine-protein kinase SYK isoform X1 [K05855; EC 2.7.10.2]
PLCB4 (109378976): 1-phosphatidylinositol 4,5-bisphosphate phosphodiesterase beta-4 [K05858; EC 3.1.4.11]
PLCB1 (109378977): 1-phosphatidylinositol 4,5-bisphosphate phosphodiesterase beta-1 [K05858; EC 3.1.4.11]
PLCB2 (109383976): LOW QUALITY PROTEIN: 1-phosphatidylinositol 4,5-bisphosphate phosphodiesterase beta-2 [K05858; EC 3.1.4.11]
PLCB3 (109384329): 1-phosphatidylinositol 4,5-bisphosphate phosphodiesterase beta-3 isoform X1 [K05858; EC 3.1.4.11]
PLCG2 (109378365): 1-phosphatidylinositol 4,5-bisphosphate phosphodiesterase gamma-2 [K05859; EC 3.1.4.11]
PTK2B (109379535): protein-tyrosine kinase 2-beta isoform X1 [K05871; EC 2.7.10.2]
SHC1 (109393422): SHC-transforming protein 1 isoform X1 [K06279]
MTOR (109381262): serine/threonine-protein kinase mTOR [K07203; EC 2.7.11.1]
TSC1 (109380979): hamartin isoform X1 [K07206]
TSC2 (109385868): tuberin isoform X1 [K07207]
RHEB (109389671): GTP-binding protein Rheb [K07208]
PTPN11 (109382264): LOW QUALITY PROTEIN: tyrosine-protein phosphatase non-receptor type 11 [K07293; EC 3.1.3.48]
109391216: tyrosine-protein phosphatase non-receptor type 11-like isoform X1 [K07293; EC 3.1.3.48]
KRAS (109389264): GTPase KRas isoform X1 [K07827]
NRAS (109377015): GTPase NRas [K07828]
RRAS (109391058): ras-related protein R-Ras [K07829]
RRAS2 (109388269): ras-related protein R-Ras2 [K07830]
MRAS (109394119): ras-related protein M-Ras isoform X1 [K07831]
RALA (109388814): ras-related protein Ral-A [K07834]
RALB (109396687): ras-related protein Ral-B [K07835]
ARF1 (109377256): ADP-ribosylation factor 1 [K07937]
ARF6 (109385261): ADP-ribosylation factor 6 [K07941]
FCER1G (109376936): high affinity immunoglobulin epsilon receptor subunit gamma [K07983]
109372517: Rap guanine nucleotide exchange factor 3 [K08014]
ADCY1 (109373011): adenylate cyclase type 1 [K08041; EC 4.6.1.1]
ADCY2 (109375976): adenylate cyclase type 2 [K08042; EC 4.6.1.1]
ADCY3 (109385186): adenylate cyclase type 3 isoform X1 [K08043; EC 4.6.1.1]
ADCY4 (109393593): adenylate cyclase type 4 [K08044; EC 4.6.1.1]
ADCY5 (109387200): adenylate cyclase type 5 [K08045; EC 4.6.1.1]
ADCY6 (109393238): adenylate cyclase type 6 isoform X1 [K08046; EC 4.6.1.1]
ADCY7 (109383261): adenylate cyclase type 7 isoform X1 [K08047; EC 4.6.1.1]
ADCY8 (109372359): adenylate cyclase type 8 [K08048; EC 4.6.1.1]
ADCY9 (109392133): adenylate cyclase type 9 [K08049; EC 4.6.1.1]
FCER1A (109377563): high affinity immunoglobulin epsilon receptor subunit alpha [K08089]
MS4A2 (109390007): high affinity immunoglobulin epsilon receptor subunit beta [K08090]
GAB2 (109371247): GRB2-associated-binding protein 2 [K08091]
LPAR5 (109373640): lysophosphatidic acid receptor 5 [K08390]
RALGDS (109382359): ral guanine nucleotide dissociation stimulator [K08732]
GAB1 (109393101): GRB2-associated-binding protein 1 [K09593]
AGT (109395080): angiotensinogen [K09821]
CXCL8 (109394819): interleukin-8 [K10030]
AGPAT1 (109373114): 1-acyl-sn-glycerol-3-phosphate acyltransferase alpha [K13509; EC 2.3.1.51]
AGPAT2 (109382406): 1-acyl-sn-glycerol-3-phosphate acyltransferase beta [K13509; EC 2.3.1.51]
AGPAT3 (109372104): 1-acyl-sn-glycerol-3-phosphate acyltransferase gamma [K13523; EC 2.3.1.51, 2.3.1.-]
AGPAT4 (109394018): 1-acyl-sn-glycerol-3-phosphate acyltransferase delta isoform X1 [K13523; EC 2.3.1.51, 2.3.1.-]
PLA2G4A (109379089): cytosolic phospholipase A2 [K16342; EC 3.1.1.4]
PLA2G4E (109383984): cytosolic phospholipase A2 epsilon [K16342; EC 3.1.1.4]
PLA2G4F (109384003): cytosolic phospholipase A2 zeta [K16342; EC 3.1.1.4]
PLA2G4D (109384004): LOW QUALITY PROTEIN: cytosolic phospholipase A2 delta [K16342; EC 3.1.1.4]
PLA2G4B (109384055): cytosolic phospholipase A2 beta [K16342; EC 3.1.1.4]
PDGFB (109392273): platelet-derived growth factor subunit B isoform X1 [K17386]
SHC2 (109390676): SHC-transforming protein 2 isoform X1 [K17447]
SHC3 (109376923): SHC-transforming protein 3 [K17448]
SHC4 (109394486): SHC-transforming protein 4 isoform X1 [K17449]
CYTH3 (109380158): cytohesin-3 isoform X1 [K18441]
CYTH1 (109383735): cytohesin-1 isoform X1 [K18441]
CYTH2 (109391124): cytohesin-2 [K18441]
CYTH4 (109394530): cytohesin-4 isoform X1 [K18441]
AGPAT5 (109388192): 1-acyl-sn-glycerol-3-phosphate acyltransferase epsilon [K19007; EC 2.3.1.51]
PIK3CG (109375969): phosphatidylinositol 4,5-bisphosphate 3-kinase catalytic subunit gamma isoform [K21289; EC 2.7.1.153]
PIK3R6 (109395140): phosphoinositide 3-kinase regulatory subunit 6 isoform X1 [K21290]
PIK3R5 (109395146): phosphoinositide 3-kinase regulatory subunit 5 isoform X1 [K21290]
DNM2 (109391601): dynamin-2 isoform X1 [K23484; EC 3.6.5.5]
